Citrate cycle (TCA cycle) - Acetobacter sp. JWB
KEGG pathway acet00020
Organism: Acetobacter sp. JWB (Prokaryotes > Bacteria > Alphaproteobacteria > Acetobacter)
Derived from the reference map by orthology, which does not show that the pathway is active here.
Class: Metabolism > Carbohydrate metabolism

## Citrate cycle (TCA cycle, Krebs cycle) (module M00009, complete in this genome)
Step 1: Acetyl-CoA + Oxaloacetate <=> Citrate. Citrate + CoA <=> Acetyl-CoA + H2O + Oxaloacetate (R00351, EC 2.3.3.1). Catalysed by citrate synthase: gltA (DS739_05580).
Step 2: Citrate <=> Isocitrate. Citrate <=> cis-Aconitate + H2O (R01325, EC 4.2.1.3). Catalysed by aconitate hydratase: acnA (DS739_12220). Then: Isocitrate <=> cis-Aconitate + H2O (R01900, EC 4.2.1.3). Catalysed by aconitate hydratase: acnA. Alternatively: Citrate <=> Isocitrate (R01324, EC 4.2.1.3). Catalysed by aconitate hydratase: acnA.
Step 3: Isocitrate => 2-Oxoglutarate. Isocitrate + NADP+ <=> Oxalosuccinate + NADPH + H+ (R01899, EC 1.1.1.42). Catalysed by isocitrate dehydrogenase: DS739_03095. Then: Oxalosuccinate <=> 2-Oxoglutarate + CO2 (R00268, EC 1.1.1.42). Catalysed by isocitrate dehydrogenase: DS739_03095. Alternatively: Isocitrate + NADP+ <=> 2-Oxoglutarate + CO2 + NADPH + H+ (R00267, EC 1.1.1.42). Catalysed by isocitrate dehydrogenase: DS739_03095. Alternatively: Isocitrate + NAD+ <=> 2-Oxoglutarate + CO2 + NADH + H+ (R00709, EC 1.1.1.41). Catalysed by isocitrate dehydrogenase (NAD+): DS739_05455.
Step 4: 2-Oxoglutarate + Enzyme N6-(lipoyl)lysine => [Dihydrolipoyllysine-residue succinyltransferase] S-succinyldihydrolipoyllysine. 2-Oxoglutarate + Thiamin diphosphate <=> 3-Carboxy-1-hydroxypropyl-ThPP + CO2 (R00621, EC 1.2.4.2). Catalysed by 2-oxoglutarate dehydrogenase E1 component: DS739_04020. Then: 3-Carboxy-1-hydroxypropyl-ThPP + Enzyme N6-(lipoyl)lysine <=> [Dihydrolipoyllysine-residue succinyltransferase] S-succinyldihydrolipoyllysine + Thiamin diphosphate (R03316, EC 1.2.4.2). Catalysed by 2-oxoglutarate dehydrogenase E1 component: DS739_04020. Alternatively: 2-Oxoglutarate + Enzyme N6-(lipoyl)lysine <=> [Dihydrolipoyllysine-residue succinyltransferase] S-succinyldihydrolipoyllysine + CO2 (R01700, EC 1.2.4.2). Catalysed by 2-oxoglutarate dehydrogenase E1 component: DS739_04020.
Step 5: [Dihydrolipoyllysine-residue succinyltransferase] S-succinyldihydrolipoyllysine <=> Succinyl-CoA + Enzyme N6-(dihydrolipoyl)lysine. Succinyl-CoA + Enzyme N6-(dihydrolipoyl)lysine <=> CoA + [Dihydrolipoyllysine-residue succinyltransferase] S-succinyldihydrolipoyllysine (R02570, EC 2.3.1.61). Catalysed by 2-oxoglutarate dehydrogenase E2 component (dihydrolipoamide succinyltransferase): DS739_04025.
Step 6: Enzyme N6-(dihydrolipoyl)lysine <=> Enzyme N6-(lipoyl)lysine. Enzyme N6-(dihydrolipoyl)lysine + NAD+ <=> Enzyme N6-(lipoyl)lysine + NADH + H+ (R07618, EC 1.8.1.4). Catalysed by dihydrolipoyl dehydrogenase: lpdA (DS739_06310), DS739_04030.
Step 7: Succinyl-CoA <=> Succinate. Succinyl-CoA + Acetate <=> Acetyl-CoA + Succinate (R10343, EC 2.8.3.18). Catalysed by succinyl-CoA:acetate CoA-transferase: DS739_05600.
Step 8: Succinate <=> Fumarate. Quinone + Succinate <=> Hydroquinone + Fumarate (R02164, EC 1.3.5.1). Catalysed by succinate dehydrogenase flavoprotein subunit: DS739_00240; succinate dehydrogenase iron-sulfur subunit: DS739_00245; succinate dehydrogenase cytochrome b subunit: sdhC (DS739_00230); succinate dehydrogenase membrane anchor subunit: sdhD (DS739_00235).
Step 9: Fumarate <=> (S)-Malate. (S)-Malate <=> Fumarate + H2O (R01082, EC 4.2.1.2). Catalysed by fumarate hydratase, class I: DS739_12135; fumarate hydratase, class II: fumC (DS739_07555).
Step 10: (S)-Malate => Oxaloacetate. (S)-Malate + Quinone <=> Oxaloacetate + Hydroquinone (R00361, EC 1.1.5.4). Catalysed by malate dehydrogenase (quinone): DS739_06020.

## Pyruvate oxidation, pyruvate => acetyl-CoA (module M00307, complete in this genome)
Step 1: Pyruvate + Thiamin diphosphate => 2-(alpha-Hydroxyethyl)thiamine diphosphate. Pyruvate + Thiamin diphosphate <=> 2-(alpha-Hydroxyethyl)thiamine diphosphate + CO2 (R00014, EC 1.2.4.1). Catalysed by pyruvate dehydrogenase E1 component subunit alpha: pdhA (DS739_06325); pyruvate dehydrogenase E1 component subunit beta: DS739_06320.
Step 2: 2-(alpha-Hydroxyethyl)thiamine diphosphate + Enzyme N6-(lipoyl)lysine <=> [Dihydrolipoyllysine-residue acetyltransferase] S-acetyldihydrolipoyllysine + Thiamin diphosphate (R03270, EC 1.2.4.1). Catalysed by pyruvate dehydrogenase E1 component subunit alpha: pdhA; pyruvate dehydrogenase E1 component subunit beta: DS739_06320.
Step 3: [Dihydrolipoyllysine-residue acetyltransferase] S-acetyldihydrolipoyllysine <=> Acetyl-CoA + Enzyme N6-(dihydrolipoyl)lysine. Acetyl-CoA + Enzyme N6-(dihydrolipoyl)lysine <=> CoA + [Dihydrolipoyllysine-residue acetyltransferase] S-acetyldihydrolipoyllysine (R02569, EC 2.3.1.12). Catalysed by pyruvate dehydrogenase E2 component (dihydrolipoyllysine-residue acetyltransferase): DS739_02945, DS739_06315.
  Alternative to steps 1-3: Pyruvate => Acetyl-CoA. Pyruvate + CoA + NAD+ <=> Acetyl-CoA + CO2 + NADH + H+ (R00209, EC 1.2.1.104). Catalysed by pyruvate dehydrogenase E1 component subunit alpha: pdhA; pyruvate dehydrogenase E1 component subunit beta: DS739_06320; dihydrolipoyl dehydrogenase: lpdA, DS739_04030; pyruvate dehydrogenase E2 component (dihydrolipoyllysine-residue acetyltransferase): DS739_02945, DS739_06315. Alternatively: 2 Reduced ferredoxin + Acetyl-CoA + CO2 + 2 H+ <=> 2 Oxidized ferredoxin + Pyruvate + CoA (R01196, EC 1.2.7.1). Catalysed by pyruvate-ferredoxin/flavodoxin oxidoreductase: nifJ (DS739_07635). Alternatively: Pyruvate + CoA + Oxidized flavodoxin <=> Acetyl-CoA + CO2 + Reduced flavodoxin (R10866, EC 1.2.8.1). Catalysed by pyruvate-ferredoxin/flavodoxin oxidoreductase: nifJ.
Step 4: Enzyme N6-(dihydrolipoyl)lysine <=> Enzyme N6-(lipoyl)lysine. Reaction R07618 (lpdA, DS739_04030), as in step 6 of module M00009.

## Modules complete in this genome
  Citrate cycle, first carbon oxidation, oxaloacetate => 2-oxoglutarate (M00010)
  Citrate cycle, second carbon oxidation, 2-oxoglutarate => oxaloacetate (M00011)
  Citrate cycle (TCA cycle, Krebs cycle) (M00009)
  Pyruvate oxidation, pyruvate => acetyl-CoA (M00307)
  Methylcitrate cycle (M00982)
